Coenzyme A biosynthesis in Litorivivens lipolytica

Class: Cofactor biosynthesis. Proteins placed by automatic annotation (unreviewed entries).

Sub-pathway: CoA from (R)-pantothenate
Step 1 of 5: pantothenate kinase (EC 2.7.1.33). Genes: coaX (FHR99_003275, A0A7W4W7N6)
  (R)-pantothenate + ATP = (R)-4'-phosphopantothenate + ADP + H(+) [RHEA:16373]
Step 3 of 5: phosphopantothenoylcysteine decarboxylase (EC 4.1.1.36); phosphopantothenate--cysteine ligase (CTP) (EC 6.3.2.5). Genes: coaBC (FHR99_003035, A0A7W4W760)
  N-[(R)-4-phosphopantothenoyl]-L-cysteine + H(+) = (R)-4'-phosphopantetheine + CO2 [RHEA:16793]
  (R)-4'-phosphopantothenate + L-cysteine + CTP = N-[(R)-4-phosphopantothenoyl]-L-cysteine + CMP + diphosphate + H(+) [RHEA:19397]
Step 4 of 5: pantetheine-phosphate adenylyltransferase (EC 2.7.7.3). Genes: coaD (FHR99_002603, A0A7W4W7G3)
  (R)-4'-phosphopantetheine + ATP + H(+) = 3'-dephospho-CoA + diphosphate [RHEA:19801]
Step 5 of 5: dephospho-CoA kinase (EC 2.7.1.24). Genes: coaE (FHR99_001302, A0A7W4W421)
  3'-dephospho-CoA + ATP = ADP + CoA + H(+) [RHEA:18245]
